Organism: Schizosaccharomyces pombe

Inferred computationally, by protein orthology, from the curated human pathway; names of forms and residue numbers follow that pathway's proteins.

Steps (the source gives no order):

(1) CK2 binds FACT
Inputs: Casein kinase II + FACT complex
Outputs: CK2:FACT
Takes place in: nucleoplasm
Where:
  Casein kinase II = complex of 2 ckb2, CSN2KA dimer
  CSN2KA dimer = any of CSNK2A1 dimer, CSNK2A1:CSNK2A2, CSNK2A2 dimer
  CSNK2A1 dimer = complex of 2 CSNK2A1 (cka1)
  CSNK2A1:CSNK2A2 = complex of CSNK2A1 (cka1), CSNK2A2 (cka1)
  CSNK2A2 dimer = complex of 2 CSNK2A2 (cka1)
  FACT complex = complex of pob3, spt16
  CK2:FACT = complex of Casein kinase II, FACT complex
References, PMID: 11239457, 12393879

(2) ATM phosphorylates DYRK2
Inputs: 2 ATP + Homologues of DYRK2
Outputs: 2 ADP + Homologues of p-T106,S442-DYRK2
Takes place in: nucleoplasm
Enzyme or catalyst: Homologues of p-S1981,Ac-K3016-ATM, protein serine/threonine kinase activity (EC 2.7.11.-)
Where:
  Homologues of DYRK2 = any of DYRK2 (pom1), DYRK2 (ppk5)
  Homologues of p-T106,S442-DYRK2 = any of p-T106,S442-DYRK2 (pom1), p-T106,S442-DYRK2 (ppk5)
  p-T106,S442-DYRK2 (pom1): with O-phospho-L-threonine at 106, O-phospho-L-serine at 442
  p-T106,S442-DYRK2 (ppk5): with O-phospho-L-threonine at 106, O-phospho-L-serine at 442
  Homologues of p-S1981,Ac-K3016-ATM = any of phospho-tel1, phospho-rad3
  phospho-tel1: with O-phospho-L-serine at 1981, N6-acetyl-L-lysine at 3016
  phospho-rad3: with O-phospho-L-serine at 1981, N6-acetyl-L-lysine at 3016
References, PMID: 19965871
Follows, from another pathway: MRN activates ATM

Participating genes (8): cka1, ckb2, pob3, pom1, ppk5, rad3, spt16, tel1

Pathway: Regulation of TP53 Activity through Phosphorylation
Reactome R-SPO-6804756; GO: regulation of signal transduction by p53 class mediator (GO:1901796)

Part of: Regulation of TP53 Activity

References, PMID: 17591690, 11239457, 10673500, 11447225, 9843217, 9733515, 10673501, 22611192, 10884347, 15053879, 10570149, 9925639, 19965871, 10435622, 17349958, 12914926, 9733514, 11546806, 18490454, 11780126, 10710310, 20959462, 11551930, 12064478, 12851404, 12393879, 21317932, 11740489, 14702041, 15866171